A KEGG organism pathway
Organism: Streptomyces yangpuensis (Prokaryotes > Bacteria > Actinomycetota > Streptomyces)
Projected from a reference pathway through KEGG orthologs, so not all of it need apply to this organism.

## Genes
  NRK68_03915: bifunctional GNAT family N-acetyltransferase/ATP-binding protein [K13525]
  NRK68_04605: bifunctional GNAT family N-acetyltransferase/ATP-binding protein [K13525]
  NRK68_01810: Hsp20/alpha crystallin family protein [K13993]
  NRK68_30365: Hsp20/alpha crystallin family protein [K13993]

The pathway described above: Protein processing in endoplasmic reticulum - Streptomyces yangpuensis
KEGG pathway syan04141
Class: Genetic Information Processing > Folding, sorting and degradation
